Histidine biosynthesis in Paraflavitalea soli 5GH32-13

Genome GCF_003555545.1 (Bacteroidota); 11 of 11 orthologous groups present.

- PrsA, Phosphoribosylpyrophosphate synthetase (COG0462; EC 2.7.6.1): D3H65_RS29380 (WP_211345571.1, 314 aa)
  D-ribose 5-phosphate + ATP = 5-phospho-alpha-D-ribose 1-diphosphate + AMP + H(+)
- HisG, ATP phosphoribosyltransferase (COG0040; EC 2.4.2.17): D3H65_RS31940 (WP_119054196.1, 283 aa)
  1-(5-phospho-beta-D-ribosyl)-ATP + diphosphate = 5-phospho-alpha-D-ribose 1-diphosphate + ATP
- HisI2, Phosphoribosyl-ATP pyrophosphohydrolase (COG0140; EC 3.6.1.31): D3H65_RS32045 (WP_119054216.1, 198 aa)
  1-(5-phospho-beta-D-ribosyl)-ATP + H2O = 1-(5-phospho-beta-D-ribosyl)-5'-AMP + diphosphate + H(+)
- HisI1, Phosphoribosyl-AMP cyclohydrolase (COG0139; EC 3.5.4.19): D3H65_RS32045 (WP_119054216.1, 198 aa)
  1-(5-phospho-beta-D-ribosyl)-5'-AMP + H2O = 1-(5-phospho-beta-D-ribosyl)-5-[(5-phospho-beta-D-ribosylamino)methylideneamino]imidazole-4-carboxamide
- HisA, Phosphoribosylformimino-5-aminoimidazole carboxamide ribonucleotide (ProFAR) isomerase (COG0106; EC 5.3.1.16): D3H65_RS32030 (WP_119054213.1, 374 aa)
  1-(5-phospho-beta-D-ribosyl)-5-[(5-phospho-beta-D-ribosylamino)methylideneamino]imidazole-4-carboxamide = 5-[(5-phospho-1-deoxy-D-ribulos-1-ylimino)methylamino]-1-(5-phospho-beta-D-ribosyl)imidazole-4-carboxamide
- HisF, Imidazole glycerol-phosphate, synthase subunit (COG0107; EC 4.3.2.10): D3H65_RS32035 (WP_119054214.1, 253 aa)
  5-[(5-phospho-1-deoxy-D-ribulos-1-ylimino)methylamino]-1-(5-phospho-beta-D-ribosyl)imidazole-4-carboxamide + L-glutamine = D-erythro-1-(imidazol-4-yl)glycerol 3-phosphate + 5-amino-1-(5-phospho-beta-D-ribosyl)imidazole-4-carboxamide + L-glutamate + H(+)
- HisH, Imidazole glycerol-phosphate synthase, glutamine amidotransferase subunit (COG0118; EC 4.3.2.10): D3H65_RS32025 (WP_119054212.1, 197 aa)
  5-[(5-phospho-1-deoxy-D-ribulos-1-ylimino)methylamino]-1-(5-phospho-beta-D-ribosyl)imidazole-4-carboxamide + L-glutamine = D-erythro-1-(imidazol-4-yl)glycerol 3-phosphate + 5-amino-1-(5-phospho-beta-D-ribosyl)imidazole-4-carboxamide + L-glutamate + H(+)
- HisB2, Imidazole glycerol-phosphate dehydratase (COG0131; EC 4.2.1.19): D3H65_RS31970 (WP_119054202.1, 379 aa)
  D-erythro-1-(imidazol-4-yl)glycerol 3-phosphate = 3-(imidazol-4-yl)-2-oxopropyl phosphate + H2O
- HisB1/GmhB, Histidinol phosphatase, HAD superfamily (COG0241; EC 3.1.3.15): D3H65_RS10800 (WP_119050322.1, 185 aa), D3H65_RS31970 (WP_119054202.1, 379 aa)
  L-histidinol phosphate + H2O = L-histidinol + phosphate
- HIS2, Histidinol phosphatase, PHP family (COG1387; EC 3.1.3.15): D3H65_RS01940 (WP_211345600.1, 376 aa), D3H65_RS32325 (WP_119054266.1, 560 aa)
  L-histidinol phosphate + H2O = L-histidinol + phosphate
- HisD, Histidinol dehydrogenase (COG0141; EC 1.1.1.23): D3H65_RS31945 (WP_119054197.1, 425 aa)
  L-histidinol + 2 NAD(+) + H2O = L-histidine + 2 NADH + 3 H(+)
